# Integrated stress response (ISR) signaling pathway - Marnyiella aurantia
KEGG pathway cbau04156
Organism: Marnyiella aurantia (Prokaryotes > Bacteria > Bacteroidota > Marnyiella)
Derived from the reference map by orthology, which does not show that the pathway is active here.
Only part of this genome's gene assignments is listed here.
Class: Cellular Processes > Cell growth and death

Genes:
* dnaK (H1R16_10665): molecular chaperone DnaK [K04043]
* groL (H1R16_05420): chaperonin GroEL [K04077; EC 5.6.1.7]
* htpG (H1R16_05305): molecular chaperone HtpG [K04079]
